Isopentenyl diphosphate biosynthesis via DXP pathway in Pelagibaculum spongiae

Class: Isoprenoid biosynthesis. Proteins placed by automatic annotation (unreviewed entries).

Sub-pathway: isopentenyl diphosphate from 1-deoxy-D-xylulose 5-phosphate
Step 1 of 6: 1-deoxy-D-xylulose-5-phosphate reductoisomerase (EC 1.1.1.267). Genes: dxr (DC094_18760, A0A2V1GS83)
  2-C-methyl-D-erythritol 4-phosphate + NADP(+) = 1-deoxy-D-xylulose 5-phosphate + NADPH + H(+) [RHEA:13717]
Step 2 of 6: 2-C-methyl-D-erythritol 4-phosphate cytidylyltransferase (EC 2.7.7.60). Genes: ispD (DC094_18670, A0A2V1GWG0)
  2-C-methyl-D-erythritol 4-phosphate + CTP + H(+) = 4-CDP-2-C-methyl-D-erythritol + diphosphate [RHEA:13429]
Step 3 of 6: 4-(cytidine 5'-diphospho)-2-C-methyl-D-erythritol kinase (EC 2.7.1.148). Genes: ispE (DC094_05875, A0A2V1H1G5)
  4-CDP-2-C-methyl-D-erythritol + ATP = 4-CDP-2-C-methyl-D-erythritol 2-phosphate + ADP + H(+) [RHEA:18437]
Step 4 of 6: 2-C-methyl-D-erythritol 2,4-cyclodiphosphate synthase (EC 4.6.1.12). Genes: ispF (DC094_18665, A0A2V1GPK0)
  4-CDP-2-C-methyl-D-erythritol 2-phosphate = 2-C-methyl-D-erythritol 2,4-cyclic diphosphate + CMP [RHEA:23864]
Step 5 of 6: (E)-4-hydroxy-3-methylbut-2-enyl-diphosphate synthase (flavodoxin) (EC 1.17.7.3). Genes: ispG (DC094_04820, A0A2V1H1E6)
  (2E)-4-hydroxy-3-methylbut-2-enyl diphosphate + oxidized [flavodoxin] + H2O + 2 H(+) = 2-C-methyl-D-erythritol 2,4-cyclic diphosphate + reduced [flavodoxin] [RHEA:43604]
Step 6 of 6: 4-hydroxy-3-methylbut-2-enyl diphosphate reductase (EC 1.17.7.4). Genes: ispH (DC094_07535, A0A2V1H3U7)
  dimethylallyl diphosphate + 2 oxidized [2Fe-2S]-[ferredoxin] + H2O = (2E)-4-hydroxy-3-methylbut-2-enyl diphosphate + 2 reduced [2Fe-2S]-[ferredoxin] + 2 H(+) [RHEA:24825]
  isopentenyl diphosphate + 2 oxidized [2Fe-2S]-[ferredoxin] + H2O = (2E)-4-hydroxy-3-methylbut-2-enyl diphosphate + 2 reduced [2Fe-2S]-[ferredoxin] + 2 H(+) [RHEA:24488]
